# Mycolic acid biosynthesis - Mycolicibacterium mucogenicum
KEGG pathway mmuc00074
Organism: Mycolicibacterium mucogenicum (Prokaryotes > Bacteria > Actinomycetota > Mycolicibacterium)
Genes are placed on KEGG's reference pathway by orthology. The organism may not use every step.
Only part of this genome's gene assignments is listed here.
Class: Metabolism > Lipid metabolism

Mycolic acid biosynthesis, meromycolic acid + alpha-carboxyacyl-CoA + trehalose => TMM => TDM/mAGP/GMM (module M00887, complete in this genome):
(1) Very-long-chain acyl-CoA => Very-long-chain alpha-carboxyacyl-CoA. ATP + Very-long-chain acyl-CoA + HCO3- <=> ADP + Orthophosphate + Very-long-chain alpha-carboxyacyl-CoA (R13256, EC 6.4.1.-). Catalysed by acetyl-CoA/propionyl-CoA/long-chain acyl-CoA carboxylase, biotin carboxylase, biotin carboxyl carrier protein: C1S78_020710.
(2) New starting compound: Meromycolic acid => Meromycoloyl-[acp Pks13]. Reaction R13274.
(3) Meromycoloyl-[acp Pks13] + Very-long-chain alpha-carboxyacyl-CoA + alpha,alpha-Trehalose => Trehalose mycolic-beta-ketoester. Reaction R13275.
(4) Trehalose mycolic-beta-ketoester => Trehalose monomycolate. Reaction R13276.
(5) Trehalose monomycolate => Trehalose dimycolate. 2 Trehalose monomycolate <=> alpha,alpha-Trehalose + Trehalose dimycolate (R13277, EC 2.3.1.122). Catalysed by diacylglycerol O-acyltransferase / trehalose O-mycolyltransferase / mycolyltransferase Ag85: C1S78_018980, C1S78_028535.
(6) From the product of step 4: Trehalose monomycolate => mAGP. Trehalose monomycolate + AGP <=> alpha,alpha-Trehalose + mAGP (R13278, EC 2.3.1.-). Catalysed by diacylglycerol O-acyltransferase / trehalose O-mycolyltransferase / mycolyltransferase Ag85: C1S78_018980, C1S78_028535.
(7) From the product of step 4: Trehalose monomycolate + D-Glucose => Glucose monomycolate. Trehalose monomycolate + D-Glucose <=> alpha,alpha-Trehalose + Glucose monomycolate (R13280, EC 2.3.1.-). Catalysed by diacylglycerol O-acyltransferase / trehalose O-mycolyltransferase / mycolyltransferase Ag85: C1S78_018980, C1S78_028535.

Further reactions:
Acetyl-CoA => Malonyl-CoA. ATP + Acetyl-CoA + HCO3- <=> ADP + Orthophosphate + Malonyl-CoA (R00742, EC 6.4.1.2). Catalysed by acetyl-CoA/propionyl-CoA/long-chain acyl-CoA carboxylase, biotin carboxylase, biotin carboxyl carrier protein: C1S78_020710; acetyl-CoA/propionyl-CoA carboxylase carboxyl transferase subunit: C1S78_009085.
Long-chain (3R)-3-hydroxyacyl-[acyl-carrier protein] => Long-chain trans-2-enoyl-[acyl-carrier protein]. Long-chain (3R)-3-hydroxyacyl-[acyl-carrier protein] <=> Long-chain trans-2-enoyl-[acyl-carrier protein] + H2O (R13260, EC 4.2.1.-). Catalysed by meromycolic acid (3R)-3-hydroxyacyl-[acyl-carrier protein] dehydratase HadA: hadA (C1S78_023360); meromycolic acid (3R)-3-hydroxyacyl-[acyl-carrier protein] dehydratase HadB: hadB (C1S78_023355).
Long-chain trans-2-enoyl-[acyl-carrier protein] => Long-chain acyl-[acyl-carrier protein]. Long-chain acyl-[acyl-carrier protein] + NAD+ <=> Long-chain trans-2-enoyl-[acyl-carrier protein] + NADH + H+ (R13261, EC 1.3.1.118). Catalysed by meromycolic acid enoyl-[acyl-carrier protein] reductase: fabI (C1S78_013650).
Very-long-chain (3R)-3-hydroxyacyl-[acyl-carrier protein] => Very-long-chain trans-2-enoyl-[acyl-carrier protein]. Very-long-chain (3R)-3-hydroxyacyl-[acyl-carrier protein] <=> Very-long-chain trans-2-enoyl-[acyl-carrier protein] + H2O (R13264, EC 4.2.1.-). Catalysed by meromycolic acid (3R)-3-hydroxyacyl-[acyl-carrier protein] dehydratase HadA: hadA; meromycolic acid (3R)-3-hydroxyacyl-[acyl-carrier protein] dehydratase HadB: hadB.
Very-long-chain trans-2-enoyl-[acyl-carrier protein] => Very-long-chain acyl-[acyl-carrier protein]. Very-long-chain acyl-[acyl-carrier protein] + NAD+ <=> Very-long-chain trans-2-enoyl-[acyl-carrier protein] + NADH + H+ (R13265, EC 1.3.1.118). Catalysed by meromycolic acid enoyl-[acyl-carrier protein] reductase: fabI.
Ultra-long-chain mono-unsaturated (3R)-3-hydroxyacyl-[acyl-carrier protein] => Ultra-long-chain mono-unsaturated trans-2-enoyl-[acyl-carrier protein]. Ultra-long-chain mono-unsaturated (3R)-3-hydroxyacyl-[acyl-carrier protein] <=> Ultra-long-chain mono-unsaturated trans-2-enoyl-[acyl-carrier protein] + H2O (R13268, EC 4.2.1.-). Catalysed by meromycolic acid (3R)-3-hydroxyacyl-[acyl-carrier protein] dehydratase HadA: hadA; meromycolic acid (3R)-3-hydroxyacyl-[acyl-carrier protein] dehydratase HadB: hadB.
Ultra-long-chain mono-unsaturated trans-2-enoyl-[acyl-carrier protein] => Ultra-long-chain mono-unsaturated acyl-[acyl-carrier protein]. Ultra-long-chain mono-unsaturated acyl-[acyl-carrier protein] + NAD+ <=> Ultra-long-chain mono-unsaturated trans-2-enoyl-[acyl-carrier protein] + NADH + H+ (R13269, EC 1.3.1.118). Catalysed by meromycolic acid enoyl-[acyl-carrier protein] reductase: fabI.
Ultra-long-chain di-unsaturated (3R)-3-hydroxyacyl-[acyl-carrier protein] => Ultra-long-chain di-unsaturated trans-2-enoyl-[acyl-carrier protein]. Ultra-long-chain di-unsaturated (3R)-3-hydroxyacyl-[acyl-carrier protein] <=> Ultra-long-chain di-unsaturated trans-2-enoyl-[acyl-carrier protein] + H2O (R13272, EC 4.2.1.-). Catalysed by meromycolic acid (3R)-3-hydroxyacyl-[acyl-carrier protein] dehydratase HadB: hadB; meromycolic acid (3R)-3-hydroxyacyl-[acyl-carrier protein] dehydratase HadC: hadC (C1S78_023350); meromycolic acid (3R)-3-hydroxyacyl-[acyl-carrier protein] dehydratase HadD: C1S78_023955.
Ultra-long-chain di-unsaturated trans-2-enoyl-[acyl-carrier protein] => Ultra-long-chain di-unsaturated acyl-[acyl-carrier protein]. Ultra-long-chain di-unsaturated acyl-[acyl-carrier protein] + NAD+ <=> Ultra-long-chain di-unsaturated trans-2-enoyl-[acyl-carrier protein] + NADH + H+ (R13273, EC 1.3.1.118). Catalysed by meromycolic acid enoyl-[acyl-carrier protein] reductase: fabI.
Trehalose dimycolate => Mycolic acid. Trehalose dimycolate + H2O <=> Mycolic acid + Trehalose monomycolate (R13279). Catalysed by trehalose dimycolate hydrolase: C1S78_019920.
Apo-[acyl-carrier protein] => Acyl-carrier protein. CoA + Apo-[acyl-carrier protein] <=> Adenosine 3',5'-bisphosphate + Acyl-carrier protein (R01625, EC 2.7.8.7). Catalysed by holo-[acyl-carrier protein] synthase: C1S78_014410.

Other genes on the map:
C1S78_002395: class I SAM-dependent methyltransferase [K26592]

Modules complete in this genome:
Mycolic acid biosynthesis, meromycolic acid + alpha-carboxyacyl-CoA + trehalose => TMM => TDM/mAGP/GMM (M00887)
Meromycolic acid biosynthesis, initiation and elongation FAS II (KasA) (M00885)
Meromycolic acid biosynthesis, initiation and elongation FAS II (KasA and KasB) (M00886)
